Galactose metabolism - Clavibacter sepedonicus
KEGG pathway cms00052
Organism: Clavibacter sepedonicus (Prokaryotes > Bacteria > Actinomycetota > Clavibacter)
Genes are placed on KEGG's reference pathway by orthology. The organism may not use every step.
Class: Metabolism > Carbohydrate metabolism

[Galactose degradation, Leloir pathway, galactose => alpha-D-glucose-1P (module M00632, complete in this genome)]
1) D-Galactose <=> alpha-D-Galactose (R10619, EC 5.1.3.3). Catalysed by aldose 1-epimerase: CMS0579, CMS2827.
2) alpha-D-Galactose => alpha-D-Galactose 1-phosphate. ATP + alpha-D-Galactose <=> ADP + alpha-D-Galactose 1-phosphate (R01092, EC 2.7.1.6). Catalysed by galactokinase: CMS0582.
3) alpha-D-Galactose 1-phosphate + UDP-glucose <=> UDP-alpha-D-galactose + D-Glucose 1-phosphate. UDP-glucose + alpha-D-Galactose 1-phosphate <=> D-Glucose 1-phosphate + UDP-alpha-D-galactose (R00955, EC 2.7.7.12). Catalysed by UDPglucose--hexose-1-phosphate uridylyltransferase: CMS0581.
4) UDP-alpha-D-galactose <=> UDP-glucose. UDP-glucose <=> UDP-alpha-D-galactose (R00291, EC 5.1.3.2). Catalysed by UDP-glucose 4-epimerase: CMS0644, CMS2127.

[Further reactions]
- UDP-alpha-D-galactose <=> UDP-alpha-D-galactofuranose (R00505, EC 5.4.99.9). Catalysed by UDP-galactopyranose mutase: glf (CMS0639).
- D-Tagatose 6-phosphate <=> D-Tagatose 1,6-bisphosphate. D-Tagatose 6-phosphate + ATP <=> D-Tagatose 1,6-bisphosphate + ADP (R03236, EC 2.7.1.11). Catalysed by ATP-dependent phosphofructokinase / diphosphate-dependent phosphofructokinase: pfkA (CMS2832).
- D-Galactose <=> D-Tagatose (R13545, EC 5.3.1.4). Catalysed by L-arabinose isomerase: araA (CMS0133).
- Lactose => alpha-D-Glucose + D-Galactose. Lactose + H2O <=> alpha-D-Glucose + D-Galactose (R01678, EC 3.2.1.23). Catalysed by beta-galactosidase: lacZ1 (CMS0924), lacZ2 (CMS1112), CMS1705.
- alpha-D-Glucose <=> alpha-D-Glucose 6-phosphate. ATP + alpha-D-Glucose <=> ADP + alpha-D-Glucose 6-phosphate (R01786, EC 2.7.1.2). Catalysed by glucokinase: CMS1830; glucokinase: CMS1355.
- Galactan => D-Galactose. Galactan + H2O <=> D-Galactose + Galactan (R01105, EC 3.2.1.23). Catalysed by beta-galactosidase: lacZ1, lacZ2, CMS1705; beta-galactosidase: CMS2571, bga (CMS2675).
- alpha-D-Galactosyl-(1->3)-1D-myo-inositol <=> D-Galactose + myo-Inositol. alpha-D-Galactosyl-(1->3)-1D-myo-inositol + H2O <=> myo-Inositol + D-Galactose (R01194, EC 3.2.1.22). Catalysed by alpha-galactosidase: rafA (CMS0891).
- Raffinose => Sucrose. Raffinose + H2O <=> D-Galactose + Sucrose (R01103, EC 3.2.1.22). Catalysed by alpha-galactosidase: rafA.
- Sucrose => D-Glucose + D-Fructose. Sucrose + H2O <=> D-Fructose + D-Glucose (R00801, EC 3.2.1.20, 3.2.1.26). Catalysed by alpha-glucosidase: CMS2611; beta-fructofuranosidase: CMS0938.
- Raffinose => Melibiose. Raffinose + H2O <=> Melibiose + D-Fructose (R02410, EC 3.2.1.26). Catalysed by beta-fructofuranosidase: CMS0938.
- Melibiose => D-Galactose + D-Glucose. Melibiose + H2O <=> D-Galactose + D-Glucose (R01101, EC 3.2.1.22). Catalysed by alpha-galactosidase: rafA.
- Stachyose => D-Galactose + Raffinose. Stachyose + H2O <=> Raffinose + D-Galactose (R03634, EC 3.2.1.22). Catalysed by alpha-galactosidase: rafA.
- Stachyose => D-Gal alpha 1->6D-Gal alpha 1->6D-Glucose. Stachyose + H2O <=> D-Gal alpha 1->6D-Gal alpha 1->6D-Glucose + D-Fructose (R03635, EC 3.2.1.26). Catalysed by beta-fructofuranosidase: CMS0938.
- D-Gal alpha 1->6D-Gal alpha 1->6D-Glucose => Melibiose + D-Galactose. D-Gal alpha 1->6D-Gal alpha 1->6D-Glucose + H2O <=> D-Galactose + Melibiose (R05549, EC 3.2.1.22). Catalysed by alpha-galactosidase: rafA.
- D-Glucose 1-phosphate <=> UDP-glucose. UTP + D-Glucose 1-phosphate <=> Diphosphate + UDP-glucose (R00289, EC 2.7.7.9). Catalysed by UTP--glucose-1-phosphate uridylyltransferase: galU (CMS0042).
- D-Glucose 1-phosphate <=> alpha-D-Glucose 6-phosphate (R00959, EC 5.4.2.2). Catalysed by phosphoglucomutase: pgm (CMS0426).
- 3-beta-D-Galactosyl-sn-glycerol <=> Glycerol + D-Galactose. 3-beta-D-Galactosyl-sn-glycerol + H2O <=> D-Galactose + Glycerol (R01104, EC 3.2.1.22). Catalysed by alpha-galactosidase: rafA.
- Epimelibiose <=> D-Mannose + D-Galactose. Epimelibiose + H2O <=> D-Mannose + D-Galactose (R01329, EC 3.2.1.22). Catalysed by alpha-galactosidase: rafA.
- Melibiitol <=> D-Sorbitol + D-Galactose. Melibiitol + H2O <=> D-Sorbitol + D-Galactose (R02926, EC 3.2.1.22). Catalysed by alpha-galactosidase: rafA.

[Modules complete in this genome]
- Galactose degradation, Leloir pathway, galactose => alpha-D-glucose-1P (M00632)
- UDP-Gal biosynthesis, Gal => UDP-Gal (M00554)
- UDP-Galf biosynthesis, UDP-Glc => UDP-Galf (M01004)
